Organism: Oryza sativa Japonica Group
Source: MapMan bin assignment (MapMan store resource 541)

Genes assigned to this bin (1):
- LOC4349304 (UDP-N-acetylmuramoyl-L-alanyl-D-glutamate--2,6-diaminopimelate ligase MurE homolog, chloroplastic-like)

MapMan bin: Cell division > plastid division > plastidic peptidoglycan system > UDP-N-acetylmuramic acid pentapeptide formation > enzyme MurE
Identifier: 13.5.5.2.3
Parent bin: Cell division > plastid division > plastidic peptidoglycan system > UDP-N-acetylmuramic acid pentapeptide formation
